L-valine biosynthesis in Methylobacterium currus

Class: Amino-acid biosynthesis. Proteins placed by automatic annotation (unreviewed entries).

Sub-pathway: L-valine from pyruvate
Step 1 of 4: acetolactate synthase (EC 2.2.1.6). Genes: DA075_14145 (A0A2R4WK67), DA075_14140 (A0A2R4WK69)
  2 pyruvate + H(+) = (2S)-2-acetolactate + CO2 [RHEA:25249]
Step 2 of 4: ketol-acid reductoisomerase (NADP(+)) (EC 1.1.1.86); ketol-acid reductoisomerase [NAD(P)(+)] (EC 1.1.1.383). Genes: ilvC (DA075_32220, A0A2R4WVI6)
  (2R)-2,3-dihydroxy-3-methylbutanoate + NADP(+) = (2S)-2-acetolactate + NADPH + H(+) [RHEA:22068]
  (2R,3R)-2,3-dihydroxy-3-methylpentanoate + NADP(+) = (S)-2-ethyl-2-hydroxy-3-oxobutanoate + NADPH + H(+) [RHEA:13493]
Step 3 of 4: dihydroxy-acid dehydratase (EC 4.2.1.9). Genes: ilvD (DA075_02615, A0A2R4WEJ0), ilvD (DA075_16625, A0A2R4WLG4), ilvD (DA075_28690, A0A2R4WS38)
  (2R)-2,3-dihydroxy-3-methylbutanoate = 3-methyl-2-oxobutanoate + H2O [RHEA:24809]
  (2R,3R)-2,3-dihydroxy-3-methylpentanoate = (S)-3-methyl-2-oxopentanoate + H2O [RHEA:27694]
Step 4 of 4: branched-chain-amino-acid transaminase (EC 2.6.1.42). Genes: ilvE (DA075_24980, A0A2R4WQB9)
  L-isoleucine + 2-oxoglutarate = (S)-3-methyl-2-oxopentanoate + L-glutamate [RHEA:24801]
  L-valine + 2-oxoglutarate = 3-methyl-2-oxobutanoate + L-glutamate [RHEA:24813]
  L-leucine + 2-oxoglutarate = 4-methyl-2-oxopentanoate + L-glutamate [RHEA:18321]
